A KEGG organism pathway
Organism: Olsenella sp. oral taxon 807 (Prokaryotes > Bacteria > Actinomycetota > Olsenella)
Derived from the reference map by orthology, which does not show that the pathway is active here.

Reactions
- Acetyl-CoA => Acetoacetyl-CoA. 2 Acetyl-CoA <=> CoA + Acetoacetyl-CoA (R00238, EC 2.3.1.9). Catalysed by acetyl-CoA C-acetyltransferase: ADJ70_09895.
- 2-Phosphoglycolate => Glycolate. 2-Phosphoglycolate + H2O <=> Glycolate + Orthophosphate (R01334, EC 3.1.3.18). Catalysed by phosphoglycolate phosphatase: ADJ70_11735, ADJ70_13725.
- Glycine => L-Serine. 5,10-Methylenetetrahydrofolate + Glycine + H2O <=> Tetrahydrofolate + L-Serine (R00945, EC 2.1.2.1). Catalysed by glycine hydroxymethyltransferase: glyA (ADJ70_04885).
- Acetyl-CoA + Oxaloacetate <=> Citrate. Citrate + CoA <=> Acetyl-CoA + H2O + Oxaloacetate (R00351, EC 2.3.3.1). Catalysed by citrate synthase: ADJ70_12050.
- Citrate <=> cis-Aconitate. Citrate <=> cis-Aconitate + H2O (R01325, EC 4.2.1.3). Catalysed by aconitate hydratase: acnA (ADJ70_12695).
- cis-Aconitate <=> Isocitrate. Isocitrate <=> cis-Aconitate + H2O (R01900, EC 4.2.1.3). Catalysed by aconitate hydratase: acnA.
- L-Glutamate => L-Glutamine. ATP + L-Glutamate + Ammonia <=> ADP + Orthophosphate + L-Glutamine (R00253, EC 6.3.1.2). Catalysed by glutamine synthetase: ADJ70_10370, ADJ70_01720.
- D-Glycerate => 2-Phospho-D-glycerate. D-Glycerate + ATP <=> 2-Phospho-D-glycerate + ADP (R08572, EC 2.7.1.165). Catalysed by glycerate 2-kinase: ADJ70_02245.

This pathway is Glyoxylate and dicarboxylate metabolism - Olsenella sp. oral taxon 807.
KEGG pathway olo00630
Class: Metabolism > Carbohydrate metabolism
